A KEGG organism pathway
Organism: Mandrillus leucophaeus (drill) (Eukaryotes > Animals > Mammals > Primates)
Derived from the reference map by orthology, which does not show that the pathway is active here.

Genes:
PSMA1 (105553483): proteasome subunit alpha type-1 isoform X1 [K02725; EC 3.4.25.1]
PSMA2 (105550244): proteasome subunit alpha type-2 [K02726; EC 3.4.25.1]
PSMA3 (105546399): proteasome subunit alpha type-3 isoform X1 [K02727; EC 3.4.25.1]
PSMA4 (105541609): proteasome subunit alpha type-4 isoform X1 [K02728; EC 3.4.25.1]
PSMA5 (105530954): proteasome subunit alpha type-5 isoform X1 [K02729; EC 3.4.25.1]
PSMA6 (105550159): proteasome subunit alpha type-6 isoform X1 [K02730; EC 3.4.25.1]
PSMA8 (105545221): proteasome subunit alpha type-7-like isoform X1 [K02731; EC 3.4.25.1]
PSMA7 (105548402): proteasome subunit alpha type-7 [K02731; EC 3.4.25.1]
PSMB1 (105542029): proteasome subunit beta type-1 isoform X1 [K02732; EC 3.4.25.1]
PSMB10 (105551482): 20S proteasome subunit beta 10 [K02733; EC 3.4.25.1]
PSMB2 (105550661): proteasome subunit beta type-2 isoform X1 [K02734; EC 3.4.25.1]
PSMB3 (105542985): proteasome subunit beta type-3 [K02735; EC 3.4.25.1]
PSMB4 (105534724): proteasome subunit beta type-4 isoform X1 [K02736; EC 3.4.25.1]
PSMB5 (105547177): proteasome subunit beta type-5 isoform X1 [K02737; EC 3.4.25.1]
PSMB6 (105539966): proteasome subunit beta type-6 isoform X1 [K02738; EC 3.4.25.1]
PSMB7 (105545655): proteasome subunit beta type-7 [K02739; EC 3.4.25.1]
PSMB8 (105531117): 20S proteasome subunit beta 8 [K02740; EC 3.4.25.1]
PSMB9 (105531119): 20S proteasome subunit beta 9 [K02741; EC 3.4.25.1]
PSMD2 (105541024): 26S proteasome non-ATPase regulatory subunit 2 [K03028]
PSMD4 (105534732): 26S proteasome non-ATPase regulatory subunit 4 [K03029]
PSMD14 (105547714): 26S proteasome non-ATPase regulatory subunit 14 [K03030]
PSMD8 (105534582): 26S proteasome non-ATPase regulatory subunit 8 isoform X1 [K03031]
PSMD1 (105552414): 26S proteasome non-ATPase regulatory subunit 1 isoform X1 [K03032]
PSMD3 (105553052): 26S proteasome non-ATPase regulatory subunit 3 [K03033]
PSMD12 (105553193): 26S proteasome non-ATPase regulatory subunit 12 isoform X1 [K03035]
PSMD11 (105548703): 26S proteasome non-ATPase regulatory subunit 11 [K03036]
PSMD6 (105539886): LOW QUALITY PROTEIN: 26S proteasome non-ATPase regulatory subunit 6 [K03037]
PSMD7 (105537186): 26S proteasome non-ATPase regulatory subunit 7 [K03038]
PSMD13 (105530811): 26S proteasome non-ATPase regulatory subunit 13 [K03039]
PSMC2 (105543319): 26S protease regulatory subunit 7 [K03061]
PSMC1 (105535289): 26S protease regulatory subunit 4 isoform X1 [K03062]
PSMC4 (105542428): 26S protease regulatory subunit 6B isoform X1 [K03063]
PSMC6 (105553601): 26S protease regulatory subunit 10B [K03064]
PSMC3 (105554823): 26S protease regulatory subunit 6A isoform X1 [K03065]
PSMC5 (105551722): 26S protease regulatory subunit 8 isoform X1 [K03066]
IFNG (105537103): interferon gamma [K04687]
ADRM1 (105548358): proteasomal ubiquitin receptor ADRM1 isoform X1 [K06691]
PSMD9 (105527964): 26S proteasome non-ATPase regulatory subunit 9 isoform X1 [K06693]
PSME1 (105532753): proteasome activator subunit 1 (PA28 alpha) [K06696]
PSME2 (105532716): proteasome activator subunit 2 (PA28 beta) [K06697]
PSME3 (105552940): proteasome activator complex subunit 3 isoform X1 [K06698]
PSME4 (105529841): proteasome activator subunit 4 [K06699]
PSMF1 (105539536): proteasome inhibitor PI31 subunit isoform X1 [K06700]
SEM1 (105535576): 26S proteasome complex subunit DSS1 isoform X1 [K10881]
PSMB11 (105547178): 20S proteasome subunit beta 11 [K11598; EC 3.4.25.1]
POMP (105553818): proteasome maturation protein [K11599]

Name of this pathway: Proteasome - Mandrillus leucophaeus (drill)
KEGG pathway mleu03050
Class: Genetic Information Processing > Folding, sorting and degradation
